Organism: Vibrio mimicus. Proteins placed by automatic annotation (unreviewed entries).

Sub-pathway: L-glutamate and succinate from L-arginine
Step 4 of 5: succinylglutamate-semialdehyde dehydrogenase (EC 1.2.1.71). Genes: astD (AL544_012150, A0A2J9UZ35)
  N-succinyl-L-glutamate 5-semialdehyde + NAD(+) + H2O = N-succinyl-L-glutamate + NADH + 2 H(+) [RHEA:10812]
Step 5 of 5: succinylglutamate desuccinylase (EC 3.5.1.96). Genes: astE (AL544_019605, A0A2J9V2V1)
  N-succinyl-L-glutamate + H2O = L-glutamate + succinate [RHEA:15169]

Pathway: L-arginine degradation via AST pathway (amino-acid degradation) in Vibrio mimicus.
